Pathway: Glyoxylate and dicarboxylate metabolism - Tunturiibacter gelidiferens
KEGG pathway tgi00630
Organism: Tunturiibacter gelidiferens (Prokaryotes > Bacteria > Acidobacteriota > Tunturiibacter)
Projected from a reference pathway through KEGG orthologs, so not all of it need apply to this organism.
Only part of this genome's gene assignments is listed here.
Class: Metabolism > Carbohydrate metabolism

## Reactions
- Acetyl-CoA => Acetoacetyl-CoA. 2 Acetyl-CoA <=> CoA + Acetoacetyl-CoA (R00238, EC 2.3.1.9). Catalysed by acetyl-CoA C-acetyltransferase: RBB81_13440.
- Hydrogen peroxide => Oxygen. 2 Hydrogen peroxide <=> Oxygen + 2 H2O (R00009, EC 1.11.1.6). Catalysed by catalase: RBB81_06185, RBB81_10965, RBB81_17545.
- Glycine => L-Serine. 5,10-Methylenetetrahydrofolate + Glycine + H2O <=> Tetrahydrofolate + L-Serine (R00945, EC 2.1.2.1). Catalysed by glycine hydroxymethyltransferase: glyA (RBB81_04755).
- Glycine => Ammonia. Glycine + Tetrahydrofolate + NAD+ <=> 5,10-Methylenetetrahydrofolate + Ammonia + CO2 + NADH + H+ (R01221, EC 1.4.1.27). Catalysed by glycine cleavage system P protein (glycine dehydrogenase) subunit 1: gcvPA (RBB81_01990); dihydrolipoyl dehydrogenase: lpdA (RBB81_04890); glycine cleavage system T protein (aminomethyltransferase): gcvT (RBB81_01980); glycine cleavage system H protein: gcvH (RBB81_01985).
- (S)-Malate <=> Glyoxylate. (S)-Malate + CoA <=> Acetyl-CoA + H2O + Glyoxylate (R00472, EC 2.3.3.9). Catalysed by malate synthase: aceB (RBB81_12385).
- (S)-Malate <=> Oxaloacetate. (S)-Malate + NAD+ <=> Oxaloacetate + NADH + H+ (R00342, EC 1.1.1.37). Catalysed by malate dehydrogenase: mdh (RBB81_11495).
- Formate <=> CO2. Formate + NAD+ <=> H+ + CO2 + NADH (R00519, EC 1.17.1.9). Catalysed by formate dehydrogenase major subunit: fdhF (RBB81_02265), fdhF (RBB81_12860).
- D-Glycerate => 2-Phospho-D-glycerate. D-Glycerate + ATP <=> 2-Phospho-D-glycerate + ADP (R08572, EC 2.7.1.165). Catalysed by glycerate 2-kinase: RBB81_19685.
- Acetate => Acetyl-CoA. ATP + Acetate + CoA <=> AMP + Diphosphate + Acetyl-CoA (R00235, EC 6.2.1.1). Catalysed by acetyl-CoA synthetase: acs (RBB81_13775).
- 4-Hydroxy-2-oxoglutarate <=> Pyruvate + Glyoxylate (R00470, EC 4.1.3.42). Catalysed by 2-dehydro-3-deoxyphosphogluconate aldolase / (4S)-4-hydroxy-2-oxoglutarate aldolase: eda (RBB81_18585).
